Photosynthesis > photophosphorylation > photosystem II > assembly > assembly factor (RBD1)
Lotus japonicus, MapMan bin assignment (PLAZA 5.0)

Identifier: 1.1.1.3.15
Parent bin: Photosynthesis > photophosphorylation > photosystem II > assembly

Genes assigned to this bin (1):
- Lj1g0014721
